One subsystem of phaeogem Chrysoparadoxa australica, a genome-scale metabolic model of Chrysoparadoxa australica: 5 reactions and 12 genes.

reaction | equation | compartment | EC | gene rule | PMID
inositol-1,4,5-trisphosphate 3-kinase | D-myo-inositol (1,4,5)-trisphosphate + ATP => H+ + D-myo-inositol (1,3,4,5)-tetrakisphosphate + ADP | cytosol | - | C_australica_Contig_358_2_1 and C_australica_Contig_8_3_4 | -
inositol-1,3,4,5-tetrakisphosphate 5-phosphatase | D-myo-inositol (1,3,4,5)-tetrakisphosphate + H2O => D-myo-inositol (1,3,4)-trisphosphate + phosphate | cytosol | - | (C_australica_Contig_1230_2_2) or (C_australica_Contig_205_3_1) or (C_australica_Contig_205_4_1) or (C_australica_Contig_1822_1_14) or (C_australica_Contig_2116_1_4) or (C_australica_Contig_205_2_1) or (C_australica_Contig_220_16_1) | -
ATP:1D-myo-inositol-1,3,4-trisphosphate 6-phosphotransferase | D-myo-inositol (1,3,4)-trisphosphate + ATP => H+ + D-myo-inositol (1,3,4,6)-tetrakisphosphate + ADP | cytosol | - | C_australica_Contig_1230_2_2 | -
ATP:1D-myo-inositol-1,3,4,6-tetrakisphosphate 5-phosphotransferase | D-myo-inositol (1,3,4,6)-tetrakisphosphate + ATP => H+ + D-myo-inositol 1,3,4,5,6-pentakisphosphate + ADP | cytosol | - | C_australica_Contig_358_2_1 and C_australica_Contig_8_3_4 | -
ATP:1D-myo-inositol 1,3,4,5,6-pentakisphosphate 2-phosphotransferase | ATP + D-myo-inositol 1,3,4,5,6-pentakisphosphate => ADP + phytate + H+ | cytosol | - | (C_australica_Contig_1825_2_1) or (C_australica_Contig_800_6_1) or (C_australica_Contig_124_1_1) | -

Genes: C_australica_Contig_358_2_1, C_australica_Contig_8_3_4, C_australica_Contig_1230_2_2, C_australica_Contig_1825_2_1, C_australica_Contig_800_6_1, C_australica_Contig_124_1_1, C_australica_Contig_205_3_1, C_australica_Contig_205_4_1, C_australica_Contig_1822_1_14, C_australica_Contig_2116_1_4, C_australica_Contig_205_2_1, C_australica_Contig_220_16_1

Subsystem: 1D-myo-inositol hexakisphosphate biosynthesis II (mammalian)